Peptidoglycan biosynthesis in Paraburkholderia fungorum

Class: Cell wall biogenesis. Proteins placed by automatic annotation (unreviewed entries).

Member: D-alanine--D-alanine ligase (EC 6.3.2.4). Genes: ddl (SAMN05443245_3101, A0A1H1EG62)
  2 D-alanine + ATP = D-alanyl-D-alanine + ADP + phosphate + H(+) [RHEA:11224]
Member: UDP-N-acetylmuramate dehydrogenase (EC 1.3.1.98). Genes: murB (SAMN05443245_2852, A0A1H1DXY9)
  UDP-N-acetyl-alpha-D-muramate + NADP(+) = UDP-N-acetyl-3-O-(1-carboxyvinyl)-alpha-D-glucosamine + NADPH + H(+) [RHEA:12248]
Member: glutamate racemase (EC 5.1.1.3). Genes: murI (SAMN05443245_1360, A0A1H1AUZ0), murI (SAMN05443245_7582, A0A1H1JYJ8)
  L-glutamate = D-glutamate [RHEA:12813]
Member: UDP-N-acetylmuramoyl-L-alanine--D-glutamate ligase (EC 6.3.2.9). Genes: murD (SAMN05443245_3106, A0A1H1EGJ6)
  UDP-N-acetyl-alpha-D-muramoyl-L-alanine + D-glutamate + ATP = UDP-N-acetyl-alpha-D-muramoyl-L-alanyl-D-glutamate + ADP + phosphate + H(+) [RHEA:16429]
Member: UDP-N-acetylglucosamine 1-carboxyvinyltransferase (EC 2.5.1.7). Genes: murA (SAMN05443245_3199, A0A1H1EQB8)
  phosphoenolpyruvate + UDP-N-acetyl-alpha-D-glucosamine = UDP-N-acetyl-3-O-(1-carboxyvinyl)-alpha-D-glucosamine + phosphate [RHEA:18681]
Member: UDP-N-acetylmuramate--L-alanine ligase (EC 6.3.2.8). Genes: murC (SAMN05443245_3102, A0A1H1EHW1)
  UDP-N-acetyl-alpha-D-muramate + L-alanine + ATP = UDP-N-acetyl-alpha-D-muramoyl-L-alanine + ADP + phosphate + H(+) [RHEA:23372]
Member: UDP-N-acetylmuramoyl-L-alanyl-D-glutamate--2,6-diaminopimelate ligase (EC 6.3.2.13). Genes: murE (SAMN05443245_3109, A0A1H1EHA9)
  UDP-N-acetyl-alpha-D-muramoyl-L-alanyl-D-glutamate + meso-2,6-diaminopimelate + ATP = UDP-N-acetyl-alpha-D-muramoyl-L-alanyl-gamma-D-glutamyl-meso-2,6-diaminopimelate + ADP + phosphate + H(+) [RHEA:23676]
Member: peptidoglycan glycosyltransferase (EC 2.4.99.28). Genes: mrdB (SAMN05443245_0367, A0A1H0YZJ6), SAMN05443245_1884 (A0A1H1C0A7), SAMN05443245_2061 (A0A1H1CAX7), mtgA (SAMN05443245_3050, A0A1H1EDC7), ftsW (SAMN05443245_3105, A0A1H1EH57), SAMN05443245_3240 (A0A1H1ESG4), SAMN05443245_5048 (A0A1H1IF01)
  [GlcNAc-(1->4)-Mur2Ac(oyl-L-Ala-gamma-D-Glu-L-Lys-D-Ala-D-Ala)](n)-di-trans,octa-cis-undecaprenyl diphosphate + beta-D-GlcNAc-(1->4)-Mur2Ac(oyl-L-Ala-gamma-D-Glu-L-Lys-D-Ala-D-Ala)-di-trans,octa-cis-undecaprenyl diphosphate = [GlcNAc-(1->4)-Mur2Ac(oyl-L-Ala-gamma-D-Glu-L-Lys-D-Ala-D-Ala)](n+1)-di-trans,octa-cis-undecaprenyl diphosphate + di-trans,octa-cis-undecaprenyl diphosphate + H(+) [RHEA:23708]
Member: UDP-N-acetylmuramoyl-tripeptide--D-alanyl-D-alanine ligase (EC 6.3.2.10). Genes: murF (SAMN05443245_3108, A0A1H1EIC6)
  D-alanyl-D-alanine + UDP-N-acetyl-alpha-D-muramoyl-L-alanyl-gamma-D-glutamyl-meso-2,6-diaminopimelate + ATP = UDP-N-acetyl-alpha-D-muramoyl-L-alanyl-gamma-D-glutamyl-meso-2,6-diaminopimeloyl-D-alanyl-D-alanine + ADP + phosphate + H(+) [RHEA:28374]
Member: phospho-N-acetylmuramoyl-pentapeptide-transferase (EC 2.7.8.13). Genes: mraY (SAMN05443245_3107, A0A1H1EHG5)
  UDP-N-acetyl-alpha-D-muramoyl-L-alanyl-gamma-D-glutamyl-meso-2,6-diaminopimeloyl-D-alanyl-D-alanine + di-trans,octa-cis-undecaprenyl phosphate = di-trans,octa-cis-undecaprenyl diphospho-N-acetyl-alpha-D-muramoyl-L-alanyl-D-glutamyl-meso-2,6-diaminopimeloyl-D-alanyl-D-alanine + UMP [RHEA:28386]
Member: undecaprenyldiphospho-muramoylpentapeptide beta-N-acetylglucosaminyltransferase (EC 2.4.1.227). Genes: murG (SAMN05443245_3103, A0A1H1EGG3)
  di-trans,octa-cis-undecaprenyl diphospho-N-acetyl-alpha-D-muramoyl-L-alanyl-D-glutamyl-meso-2,6-diaminopimeloyl-D-alanyl-D-alanine + UDP-N-acetyl-alpha-D-glucosamine = di-trans,octa-cis-undecaprenyl diphospho-[N-acetyl-alpha-D-glucosaminyl-(1->4)]-N-acetyl-alpha-D-muramoyl-L-alanyl-D-glutamyl-meso-2,6-diaminopimeloyl-D-alanyl-D-alanine + UDP + H(+) [RHEA:31227]
Other members. Genes: mrdA (SAMN05443245_0368, A0A1H0Z0E7), SAMN05443245_0558 (A0A1H0ZBJ9), murJ (SAMN05443245_2847, A0A1H1DXL9), ftsI (SAMN05443245_3110, A0A1H1EGY1), ftsI (SAMN05443245_3802, A0A1H1HEA1)
